A KEGG organism pathway
Organism: Oceanirhabdus sp. W0125-5 (Prokaryotes > Bacteria > Clostridia > Oceanirhabdus)
Genes are placed on KEGG's reference pathway by orthology. The organism may not use every step.
Only part of this genome's gene assignments is listed here.

[Reaction sequence 1]
1) L-Serine => O-Acetyl-L-serine. L-Serine + Acetyl-CoA <=> O-Acetyl-L-serine + CoA (R00586, EC 2.3.1.30). Catalysed by serine O-acetyltransferase: cysE (OW730_05310).
2) O-Acetyl-L-serine + Hydrogen sulfide => L-Cysteine. O-Acetyl-L-serine + Hydrogen sulfide <=> L-Cysteine + Acetate (R00897, EC 2.5.1.47). Catalysed by cysteine synthase: cysK (OW730_05305), cysK (OW730_18480).

[Further reactions]
  Sulfite <=> Hydrogen sulfide. Hydrogen sulfide + 3 NADP+ + 3 H2O <=> Sulfite + 3 NADPH + 3 H+ (R00858, EC 1.8.1.2). Catalysed by anaerobic sulfite reductase subunit C: asrC (OW730_20785); anaerobic sulfite reductase subunit A: asrA (OW730_20795); anaerobic sulfite reductase subunit B: asrB (OW730_20790).
  Sulfite <=> Hydrogen sulfide. Sulfite + 3 NADH + 3 H+ <=> Hydrogen sulfide + 3 NAD+ + 3 H2O (R10146). Catalysed by anaerobic sulfite reductase subunit C: asrC; anaerobic sulfite reductase subunit A: asrA; anaerobic sulfite reductase subunit B: asrB.

The pathway described above: Sulfur metabolism - Oceanirhabdus sp. W0125-5
KEGG pathway ocw00920
Class: Metabolism > Energy metabolism

[Modules complete in this genome]
  Cysteine biosynthesis, serine => cysteine (M00021)
